Amino sugar and nucleotide sugar metabolism in uncultured Gardnerella sp.
Subsystem of 293424.15 (emmamglass/bacterialvaginosis_interactions), a genome-scale metabolic model of uncultured Gardnerella sp.. It holds 9 reactions and 8 genes.
The model file names no subsystems; reactions are grouped by the subsystem or pathway that their identifiers have in BiGG, VMH, KEGG or MetaCyc, so a group may be only a fragment of its pathway.
Identifiers like gva:HMPREF0424_0240 are KEGG genes, often of other species, which seem to stand in for this genome's matching genes.

- UDP-MurNAc + NADP <-> UDP-N-acetylglucosamine enolpyruvate + NADPH + H+ in the cytosol. UDP-N-acetylmuramate:NADP+ oxidoreductase (EC 1.1.1.158, 1.3.1.98), encoded by gva:HMPREF0424_0240.
- UDP-MurNAc + NAD <-> NADH + H+ + UDP-N-acetylglucosamine enolpyruvate in the cytosol. UDP-N-acetylmuramate:NADP+ oxidoreductase (EC 1.1.1.158, 1.3.1.98), encoded by gva:HMPREF0424_0240.
- N-Acetyl-D-glucosamine 6-phosphate <-> N-Acetylmannosamine 6-phosphate in the cytosol. N-Acetyl-D-glucosamine 6-phosphate 2-epimerase (EC 5.1.3.9), encoded by gvg:HMPREF0421_20175.
- H2O + N-Acetyl-D-glucosamine 6-phosphate <-> Acetate + D-Glucosamine phosphate in the cytosol. N-Acetyl-D-glucosamine-6-phosphate amidohydrolase (EC 3.5.1.25), encoded by gvg:HMPREF0421_20182.
- D-Glucosamine phosphate + H2O <-> NH3 + 6-O-phosphonato-beta-D-fructofuranose in the cytosol. D-Glucosamine-6-Phosphate Aminohydrolase (Ketol Isomerizing) (EC 3.5.99.6), encoded by gvh:HMPREF9231_0060.
- D-Glucosamine phosphate <-> D-Glucosamine1-phosphate in the cytosol. Phosphoglucosamine Mutase (EC 5.4.2.10), encoded by gva:HMPREF0424_1148.
- Acetyl-CoA + D-Glucosamine1-phosphate -> CoA + H+ + N-Acetyl-D-glucosamine1-phosphate in the cytosol. Glucosamine-1-Phosphate N-Acetyltransferase (EC 2.3.1.157), encoded by gva:HMPREF0424_1013.
- N-Acetyl-D-glucosamine1-phosphate + UTP <-> PPi + UDP-N-acetylglucosamine in the cytosol. Udp-N-Acetylglucosamine Diphosphorylase (EC 2.7.7.23), encoded by gva:HMPREF0424_1013.
- UDP-N-acetylglucosamine + Phosphoenolpyruvate -> UDP-N-acetylglucosamine enolpyruvate + Phosphate in the cytosol. Phosphoenolpyruvate:Udp-N-Acetyl-D-Glucosamine 1-Carboxyvinyl-Transferase (EC 2.5.1.7), encoded by bcv:Bcav_3260 or gva:HMPREF0424_0206.

Genes: gva:HMPREF0424_0240, gvh:HMPREF9231_0060, bcv:Bcav_3260, gva:HMPREF0424_0206, gvg:HMPREF0421_20175, gvg:HMPREF0421_20182, gva:HMPREF0424_1148, gva:HMPREF0424_1013